Organism: Glycine max
Source: MapMan bin assignment (MapMan store resource 533)

Genes assigned to this bin (1):
- LOC100811104 (DNA mismatch repair protein MSH6)

MapMan bin: DNA damage response > mismatch repair (MMR) > MSH2-x mismatch repair heterodimer components > component MSH6
Identifier: 14.7.1.3
Parent bin: DNA damage response > mismatch repair (MMR) > MSH2-x mismatch repair heterodimer components
